LPS lipid A biosynthesis in Geobacter anodireducens

Class: Bacterial outer membrane biogenesis. Proteins placed by automatic annotation (unreviewed entries).

Member: UDP-N-acetylglucosamine diphosphorylase (EC 2.7.7.23); glucosamine-1-phosphate N-acetyltransferase (EC 2.3.1.157). Genes: glmU (SE37_15505, A0A0C1U8M4)
  N-acetyl-alpha-D-glucosamine 1-phosphate + UTP + H(+) = UDP-N-acetyl-alpha-D-glucosamine + diphosphate [RHEA:13509]
  alpha-D-glucosamine 1-phosphate + acetyl-CoA = N-acetyl-alpha-D-glucosamine 1-phosphate + CoA + H(+) [RHEA:13725]
Member: UDP-3-O-(3-hydroxymyristoyl)glucosamine N-acyltransferase (EC 2.3.1.191). Genes: lpxD (SE37_03710, A0A0C1QME5)
  a UDP-3-O-[(3R)-3-hydroxyacyl]-alpha-D-glucosamine + a (3R)-hydroxyacyl-[ACP] = a UDP-2-N,3-O-bis[(3R)-3-hydroxyacyl]-alpha-D-glucosamine + holo-[ACP] + H(+) [RHEA:53836]
Member: lipid-A-disaccharide synthase (EC 2.4.1.182). Genes: lpxB (SE37_03735, A0A0C1QMF0)
  a lipid X + a UDP-2-N,3-O-bis[(3R)-3-hydroxyacyl]-alpha-D-glucosamine = a lipid A disaccharide + UDP + H(+) [RHEA:67828]
